Pathway: Cobalamin transport and metabolism - Crocuta crocuta (spotted hyena)
KEGG pathway ccru04980
Organism: Crocuta crocuta (spotted hyena) (Eukaryotes > Animals > Mammals > Carnivora)
The steps and any description are KEGG's general ones. This genome's genes are matched to them by orthology.
Only part of this genome's gene assignments is listed here.
Class: Organismal Systems > Digestive system

## Interactions and regulation (reference wiring, genes placed by orthology)
TCN1 binds Cyanocobalamin/Methylcobalamin/Cobamide coenzyme.
ZNF76/ZNF143 binds HCFC1.
ZNF76/ZNF143 is linked to THAP11 (relation type not given).
HCFC1 induces expression of MMACHC.
MMAB activates Cob(II)alamin by binding.
Cobamide coenzyme activates MMUT.
Hydroxocobalamin/Cyanocobalamin/Methylcobalamin activates MMACHC by binding.

## Genes
MMAB (144233156): cob(I)alamin adenosyltransferase [K00798; EC 2.5.1.17]
MMUT (144222338): methylmalonyl-CoA mutase [K01847; EC 5.4.99.2]
ABCD4 (144220405): ATP-binding cassette, subfamily D (ALD), member 4 [K05678; EC 7.6.2.8]
CD320 (144216378): CD320 antigen [K06734]
PRDX1 (144221568): peroxiredoxin 1 [K13279; EC 1.11.1.24]
LMBRD1 (144234101): LMBR1 domain-containing protein 1 [K14617]
MMACHC (144221567): cyanocobalamin reductase (cyanide-eliminating) / alkylcobalamin dealkylase [K14618; EC 1.16.1.6, 2.5.1.151]
HCFC1 (144236007): host cell factor 1 [K14966]
ZNF76 (144224087): zinc finger protein 143/76 [K20828]
ZNF143 (144235583): zinc finger protein 143/76 [K20828]
THAP11 (144224501): THAP domain-containing protein 11 [K23211]
TCN1 (144218797): transcobalamin-1 [K25741]
